A KEGG organism pathway
Organism: Nostoc punctiforme (Prokaryotes > Bacteria > Cyanobacteriota > Nostoc)
Genes are placed on KEGG's reference pathway by orthology. The organism may not use every step.

## Reactions
- 2-Carboxy-2,5-dihydro-5-oxofuran-2-acetate <=> 2-Oxo-2,3-dihydrofuran-5-acetate. 2-Carboxy-2,5-dihydro-5-oxofuran-2-acetate <=> 2-Oxo-2,3-dihydrofuran-5-acetate + CO2 (R03470, EC 4.1.1.44). Catalysed by 4-carboxymuconolactone decarboxylase: Npun_R0573.
- (S)-3-Hydroxybutanoyl-CoA => Acetoacetyl-CoA. (S)-3-Hydroxybutanoyl-CoA + NADP+ <=> Acetoacetyl-CoA + NADPH + H+ (R01976, EC 1.1.1.157). Catalysed by 3-hydroxybutyryl-CoA dehydrogenase: Npun_R3442.

Name of this pathway: Benzoate degradation - Nostoc punctiforme
KEGG pathway npu00362
Class: Metabolism > Xenobiotics biodegradation and metabolism
